Organism: Zea mays
Source: MapMan bin assignment (MapMan store resource 537)

Genes assigned to this bin (2):
- LOC100274928 (uncharacterized LOC100274928)
- LOC100276453 (26S proteasome non-ATPase regulatory subunit 7 homolog A)

MapMan bin: Protein homeostasis > ubiquitin-proteasome system > 26S proteasome > 19S regulatory particle > lid subcomplex > regulatory component RPN8
Identifier: 19.2.5.2.2.5
Parent bin: Protein homeostasis > ubiquitin-proteasome system > 26S proteasome > 19S regulatory particle > lid subcomplex
